A KEGG organism pathway
Organism: Caldicellulosiruptor naganoensis (Prokaryotes > Bacteria > other Bacillota > Caldicellulosiruptor)
Genes are placed on KEGG's reference pathway by orthology. The organism may not use every step.
Only part of this genome's gene assignments is listed here.

Reaction sequence 1 (genes listed for only part of it)
1. Acetyl-CoA <=> Malonyl-CoA. Reaction R00742.
2. Malonyl-CoA => Malonyl-[acyl-carrier protein]. Malonyl-CoA + Acyl-carrier protein <=> CoA + Malonyl-[acyl-carrier protein] (R01626, EC 2.3.1.39). Catalysed by [acyl-carrier-protein] S-malonyltransferase: fabD (OTJ99_001678).
3. From the substrate of step 1: Acetyl-CoA => Acetyl-[acyl-carrier protein]. Reaction R01624.
4. Acetyl-[acyl-carrier protein] + Malonyl-[acyl-carrier protein] => Acetoacetyl-[acp]. Acetyl-[acyl-carrier protein] + Malonyl-[acyl-carrier protein] <=> Acetoacetyl-[acp] + CO2 + Acyl-carrier protein (R04355, EC 2.3.1.179). Catalysed by 3-oxoacyl-[acyl-carrier-protein] synthase II: fabF (OTJ99_001675).
Alternative to steps 3-4: Acetyl-CoA + Malonyl-[acyl-carrier protein] => Acetoacetyl-[acp]. Acetyl-CoA + Malonyl-[acyl-carrier protein] <=> Acetoacetyl-[acp] + CoA + CO2 (R10707, EC 2.3.1.180). Catalysed by 3-oxoacyl-[acyl-carrier-protein] synthase III: OTJ99_001679.

Further reactions
Acetoacetyl-[acp] <=> (3R)-3-Hydroxybutanoyl-[acyl-carrier protein]. (3R)-3-Hydroxybutanoyl-[acyl-carrier protein] + NADP+ <=> Acetoacetyl-[acp] + NADPH + H+ (R04533, EC 1.1.1.100). Catalysed by 3-oxoacyl-[acyl-carrier protein] reductase: fabG (OTJ99_001677).
(3R)-3-Hydroxybutanoyl-[acyl-carrier protein] <=> But-2-enoyl-[acyl-carrier protein]. (3R)-3-Hydroxybutanoyl-[acyl-carrier protein] <=> But-2-enoyl-[acyl-carrier protein] + H2O (R04428, EC 4.2.1.59). Catalysed by 3-hydroxyacyl-[acyl-carrier-protein] dehydratase: fabZ (OTJ99_000719), fabZ (OTJ99_001879).
Butyryl-[acp] + Malonyl-[acyl-carrier protein] => 3-Oxohexanoyl-[acp]. Butyryl-[acp] + Malonyl-[acyl-carrier protein] <=> 3-Oxohexanoyl-[acp] + CO2 + Acyl-carrier protein (R04952, EC 2.3.1.179). Catalysed by 3-oxoacyl-[acyl-carrier-protein] synthase II: fabF.
3-Oxohexanoyl-[acp] <=> (3R)-3-Hydroxyhexanoyl-[acyl-carrier protein]. (3R)-3-Hydroxyhexanoyl-[acyl-carrier protein] + NADP+ <=> 3-Oxohexanoyl-[acp] + NADPH + H+ (R04953, EC 1.1.1.100). Catalysed by 3-oxoacyl-[acyl-carrier protein] reductase: fabG.
(3R)-3-Hydroxyhexanoyl-[acyl-carrier protein] <=> trans-Hex-2-enoyl-[acp]. (3R)-3-Hydroxyhexanoyl-[acyl-carrier protein] <=> trans-Hex-2-enoyl-[acp] + H2O (R04954, EC 4.2.1.59). Catalysed by 3-hydroxyacyl-[acyl-carrier-protein] dehydratase: fabZ.
Hexanoyl-[acp] + Malonyl-[acyl-carrier protein] => 3-Oxooctanoyl-[acp]. Hexanoyl-[acp] + Malonyl-[acyl-carrier protein] <=> 3-Oxooctanoyl-[acp] + CO2 + Acyl-carrier protein (R04957, EC 2.3.1.179). Catalysed by 3-oxoacyl-[acyl-carrier-protein] synthase II: fabF.
3-Oxooctanoyl-[acp] <=> (3R)-3-Hydroxyoctanoyl-[acyl-carrier protein]. (3R)-3-Hydroxyoctanoyl-[acyl-carrier protein] + NADP+ <=> 3-Oxooctanoyl-[acp] + NADPH + H+ (R04536, EC 1.1.1.100). Catalysed by 3-oxoacyl-[acyl-carrier protein] reductase: fabG.
(3R)-3-Hydroxyoctanoyl-[acyl-carrier protein] <=> trans-Oct-2-enoyl-[acp]. (3R)-3-Hydroxyoctanoyl-[acyl-carrier protein] <=> trans-Oct-2-enoyl-[acp] + H2O (R04537, EC 4.2.1.59). Catalysed by 3-hydroxyacyl-[acyl-carrier-protein] dehydratase: fabZ.
Octanoyl-[acp] + Malonyl-[acyl-carrier protein] => 3-Oxodecanoyl-[acp]. Octanoyl-[acp] + Malonyl-[acyl-carrier protein] <=> 3-Oxodecanoyl-[acp] + CO2 + Acyl-carrier protein (R04960, EC 2.3.1.179). Catalysed by 3-oxoacyl-[acyl-carrier-protein] synthase II: fabF.
3-Oxodecanoyl-[acp] <=> (3R)-3-Hydroxydecanoyl-[acyl-carrier protein]. (3R)-3-Hydroxydecanoyl-[acyl-carrier protein] + NADP+ <=> 3-Oxodecanoyl-[acp] + NADPH (R04534, EC 1.1.1.100). Catalysed by 3-oxoacyl-[acyl-carrier protein] reductase: fabG.
(3R)-3-Hydroxydecanoyl-[acyl-carrier protein] <=> trans-Dec-2-enoyl-[acp]. (3R)-3-Hydroxydecanoyl-[acyl-carrier protein] <=> trans-Dec-2-enoyl-[acp] + H2O (R04535, EC 4.2.1.59). Catalysed by 3-hydroxyacyl-[acyl-carrier-protein] dehydratase: fabZ.
Decanoyl-[acp] + Malonyl-[acyl-carrier protein] => 3-Oxododecanoyl-[acp]. Decanoyl-[acp] + Malonyl-[acyl-carrier protein] <=> 3-Oxododecanoyl-[acp] + CO2 + Acyl-carrier protein (R04963, EC 2.3.1.179). Catalysed by 3-oxoacyl-[acyl-carrier-protein] synthase II: fabF.
3-Oxododecanoyl-[acp] <=> (3R)-3-Hydroxydodecanoyl-[acyl-carrier protein]. (3R)-3-Hydroxydodecanoyl-[acyl-carrier protein] + NADP+ <=> 3-Oxododecanoyl-[acp] + NADPH + H+ (R04964, EC 1.1.1.100). Catalysed by 3-oxoacyl-[acyl-carrier protein] reductase: fabG.
(3R)-3-Hydroxydodecanoyl-[acyl-carrier protein] <=> trans-Dodec-2-enoyl-[acp]. (3R)-3-Hydroxydodecanoyl-[acyl-carrier protein] <=> trans-Dodec-2-enoyl-[acp] + H2O (R04965, EC 4.2.1.59). Catalysed by 3-hydroxyacyl-[acyl-carrier-protein] dehydratase: fabZ.
Dodecanoyl-[acyl-carrier protein] + Malonyl-[acyl-carrier protein] => 3-Oxotetradecanoyl-[acp]. Dodecanoyl-[acyl-carrier protein] + Malonyl-[acyl-carrier protein] <=> 3-Oxotetradecanoyl-[acp] + CO2 + Acyl-carrier protein (R04726, EC 2.3.1.179). Catalysed by 3-oxoacyl-[acyl-carrier-protein] synthase II: fabF.
3-Oxotetradecanoyl-[acp] <=> (3R)-3-Hydroxytetradecanoyl-[acyl-carrier protein]. (3R)-3-Hydroxytetradecanoyl-[acyl-carrier protein] + NADP+ <=> 3-Oxotetradecanoyl-[acp] + NADPH + H+ (R04566, EC 1.1.1.100). Catalysed by 3-oxoacyl-[acyl-carrier protein] reductase: fabG.
(3R)-3-Hydroxytetradecanoyl-[acyl-carrier protein] <=> trans-Tetradec-2-enoyl-[acp]. (3R)-3-Hydroxytetradecanoyl-[acyl-carrier protein] <=> trans-Tetradec-2-enoyl-[acp] + H2O (R04568, EC 4.2.1.59). Catalysed by 3-hydroxyacyl-[acyl-carrier-protein] dehydratase: fabZ.
Tetradecanoyl-[acp] + Malonyl-[acyl-carrier protein] => 3-Oxohexadecanoyl-[acp]. Tetradecanoyl-[acp] + Malonyl-[acyl-carrier protein] <=> 3-Oxohexadecanoyl-[acp] + CO2 + Acyl-carrier protein (R04968, EC 2.3.1.179). Catalysed by 3-oxoacyl-[acyl-carrier-protein] synthase II: fabF.
3-Oxohexadecanoyl-[acp] <=> (3R)-3-Hydroxypalmitoyl-[acyl-carrier protein]. (3R)-3-Hydroxypalmitoyl-[acyl-carrier protein] + NADP+ <=> 3-Oxohexadecanoyl-[acp] + NADPH + H+ (R04543, EC 1.1.1.100). Catalysed by 3-oxoacyl-[acyl-carrier protein] reductase: fabG.
(3R)-3-Hydroxypalmitoyl-[acyl-carrier protein] <=> trans-Hexadec-2-enoyl-[acp]. (3R)-3-Hydroxypalmitoyl-[acyl-carrier protein] <=> trans-Hexadec-2-enoyl-[acp] + H2O (R04544, EC 4.2.1.59). Catalysed by 3-hydroxyacyl-[acyl-carrier-protein] dehydratase: fabZ.
Acyl-[acyl-carrier protein] + Malonyl-[acyl-carrier protein] => 3-Oxoacyl-[acyl-carrier protein]. Acyl-[acyl-carrier protein] + Malonyl-[acyl-carrier protein] <=> 3-Oxoacyl-[acyl-carrier protein] + CO2 + Acyl-carrier protein (R02768, EC 2.3.1.179). Catalysed by 3-oxoacyl-[acyl-carrier-protein] synthase II: fabF.
3-Oxoacyl-[acyl-carrier protein] <=> (3R)-3-Hydroxyacyl-[acyl-carrier protein]. (3R)-3-Hydroxyacyl-[acyl-carrier protein] + NADP+ <=> 3-Oxoacyl-[acyl-carrier protein] + NADPH + H+ (R02767, EC 1.1.1.100). Catalysed by 3-oxoacyl-[acyl-carrier protein] reductase: fabG.
(3R)-3-Hydroxyacyl-[acyl-carrier protein] <=> trans-2,3-Dehydroacyl-[acyl-carrier protein]. (3R)-3-Hydroxyacyl-[acyl-carrier protein] <=> trans-2,3-Dehydroacyl-[acyl-carrier protein] + H2O (R10208, EC 4.2.1.59). Catalysed by 3-hydroxyacyl-[acyl-carrier-protein] dehydratase: fabZ.
Hexadecanoyl-[acp] + Malonyl-[acyl-carrier protein] => 3-Oxostearoyl-[acp]. Hexadecanoyl-[acp] + Malonyl-[acyl-carrier protein] <=> 3-Oxostearoyl-[acp] + Acyl-carrier protein + CO2 (R07762, EC 2.3.1.179). Catalysed by 3-oxoacyl-[acyl-carrier-protein] synthase II: fabF.
3-Oxostearoyl-[acp] <=> (3R)-3-Hydroxyoctadecanoyl-[acyl-carrier protein]. 3-Oxostearoyl-[acp] + NADPH + H+ <=> (3R)-3-Hydroxyoctadecanoyl-[acyl-carrier protein] + NADP+ (R07763, EC 1.1.1.100). Catalysed by 3-oxoacyl-[acyl-carrier protein] reductase: fabG.
(3R)-3-Hydroxyoctadecanoyl-[acyl-carrier protein] <=> (2E)-Octadecenoyl-[acp]. (3R)-3-Hydroxyoctadecanoyl-[acyl-carrier protein] <=> (2E)-Octadecenoyl-[acp] + H2O (R07764, EC 2.3.1.-, 4.2.1.-). Catalysed by 3-hydroxyacyl-[acyl-carrier-protein] dehydratase: fabZ.

This pathway is Fatty acid biosynthesis - Caldicellulosiruptor naganoensis.
KEGG pathway cnag00061
Class: Metabolism > Lipid metabolism
